AGORA2 Butyrivibrio fibrisolvens 16 4: Unassigned
Organism: Butyrivibrio fibrisolvens 16 4
4 reactions and 5 genes.

1. Oxaloacetate Decarboxylase, EC 1.1.1.38, 1.1.1.40, 4.1.1.-, 4.1.1.3
   proton + Oxaloacetate → Carbon dioxide + Pyruvate  (cytosol)
   Genes: 657324.3.peg.1605 and 657324.3.peg.1606

2. ATP:(R)-Glycerate 3-Phosphotransferase Ec:2.7.1.31
   ATP + D-glycerate → 3-Phospho-D-glycerate + ADP + proton  (cytosol)
   Genes: 657324.3.peg.3163 and 657324.3.peg.3164

3. Isocitrate:NADP+ Oxidoreductase (Decarboxylating) Ec:1.1.1.42
   Isocitrate + Nicotinamide adenine dinucleotide phosphate ⇌ oxalatosuccinate(3-) + proton + Nicotinamide adenine dinucleotide phosphate - reduced  (cytosol)
   Genes: 657324.3.peg.1597

4. Oxalosuccinate:NADP+ Oxidoreductase (Decarboxylating) Ec:1.1.1.42
   oxalatosuccinate(3-) + proton → 2-Oxoglutarate + Carbon dioxide  (cytosol)
   Genes: 657324.3.peg.1597

Genes: 657324.3.peg.1605, 657324.3.peg.1606, 657324.3.peg.1597, 657324.3.peg.3163, 657324.3.peg.3164